One subsystem of AGORA2 Bacteroides stercoris ERR1204039, a genome-scale metabolic model of Bacteroides stercoris ERR1204039, version 2.01: 18 reactions and 4 genes.

1. Chorismate pyruvate lyase, EC 4.1.3.40
   chorismate -> 4-hydroxybenzoate + Pyruvate  (cytosol)

2. Hydroxybenzoate octaprenyltransferase, EC 2.5.1.39
   4-hydroxybenzoate + all-trans-Octaprenyl diphosphate -> 3-Octaprenyl-4-hydroxybenzoate + Diphosphate  (cytosol)

3. Octaprenyl-hydroxybenzoate decarboxylase, EC 4.1.1.-
   3-Octaprenyl-4-hydroxybenzoate + H+ -> 2-Octaprenylphenol + CO2  (cytosol)

4. 2-Octaprenylphenol hydroxylase (anaerobic)
   2-Octaprenylphenol + 2 ATP + 3 H2O + NAD+ -> 2-Octaprenyl-6-hydroxyphenol + 2 ADP + 3 H+ + NADH + 2 phosphate  (cytosol)

5. 2-octaprenyl-6-hydroxyphenol methylase, EC 2.1.1.222, 2.1.1.64
   2-Octaprenyl-6-hydroxyphenol + S-Adenosyl-L-methionine -> 2-Octaprenyl-6-methoxyphenol + S-Adenosyl-L-homocysteine + H+  (cytosol)

6. 2-octaprenyl-6-methoxyphenol hydroxylase (anaerobic), EC 1.14.13.-
   2-Octaprenyl-6-methoxyphenol + 2 ATP + 3 H2O + NAD+ -> 2-Octaprenyl-6-methoxy-1,4-benzoquinol + 2 ADP + 3 H+ + NADH + 2 phosphate  (cytosol)

7. 2-Octaprenyl-6-methoxy-benzoquinol methylase, EC 2.1.1.201
   2-Octaprenyl-6-methoxy-1,4-benzoquinol + S-Adenosyl-L-methionine -> 2-Octaprenyl-3-methyl-6-methoxy- 1,4-benzoquinol + S-Adenosyl-L-homocysteine + H+  (cytosol)

8. 2-Octaprenyl-3-methyl-6-methoxy-1,4-benzoquinol hydroxylase (anaerobic), EC 1.14.13.-
   2-Octaprenyl-3-methyl-6-methoxy- 1,4-benzoquinol + 2 ATP + 3 H2O + NAD+ -> 2-Octaprenyl-3-methyl-5-hydroxy-6-methoxy-1,4-benzoquinol + 2 ADP + 3 H+ + NADH + 2 phosphate  (cytosol)

9. 3-Dimethylubiquinonol 3-methyltransferase, EC 2.1.1.64
   2-Octaprenyl-3-methyl-5-hydroxy-6-methoxy-1,4-benzoquinol + S-Adenosyl-L-methionine -> S-Adenosyl-L-homocysteine + H+ + Ubiquinol-8  (cytosol)

10. S-adenosylmethione:2-demthylmenaquinone methyltransferase (menaquinone 7), reversed, EC 2.1.1.163
   S-Adenosyl-L-homocysteine + H+ + Menaquinone 7 -> 2-Demethylmenaquinone 7 + S-Adenosyl-L-methionine  (cytosol)

11. 1,4-dihydroxy-2-naphthoate polyprenyltransferase, EC 2.5.1.74
   2-Demethylmenaquinone 7 + CO2 + NADH + Diphosphate -> 1,4-Dihydroxy-2-naphthoate + all-trans-Heptaprenyl diphosphate + NAD+  (cytosol)

12. 1,4-dihydroxy-2-naphthoate octaprenyltransferase, EC 2.5.1.74
   1,4-Dihydroxy-2-naphthoate + H+ + all-trans-Octaprenyl diphosphate -> 2-Demethylmenaquinol 8 + CO2 + Diphosphate  (cytosol)

13. S-adenosylmethione:2-demthylmenaquinole methyltransferase (menaquinone 8), EC 2.1.1.163
   2-Demethylmenaquinol 8 + S-Adenosyl-L-methionine -> S-Adenosyl-L-homocysteine + H+ + Menaquinol 8  (cytosol)

14. 1,4-dihydroxy-2-naphthoyl-CoA synthase
   H+ + O-Succinylbenzoyl-CoA -> 1,4-Dihydroxy-2-naphthoyl-CoA + H2O  (cytosol)
   Genes: ERR1204039.contigs.RAST.CDS.2028

15. isochorismate synthase, EC 5.4.99.6
   chorismate <-> Isochorismate  (cytosol)
   Genes: ERR1204039.contigs.RAST.CDS.2026 or ERR1204039.contigs.RAST.CDS.2026

16. 2-succinyl-5-enolpyruvyl-6-hydroxy-3-cyclohexene-1-carboxylic-acid synthase, EC 2.2.1.9
   2-Oxoglutarate + H+ + Isochorismate -> 2-Succinyl-5-enolpyruvyl-6-hydroxy-3-cyclohexene-1-carboxylate + CO2  (cytosol)
   Genes: ERR1204039.contigs.RAST.CDS.2027

17. naphthoate synthase, EC 4.1.3.36
   O-Succinylbenzoyl-CoA -> CoA + 1,4-Dihydroxy-2-naphthoate  (cytosol)
   Genes: ERR1204039.contigs.RAST.CDS.2028

18. O-succinylbenzoate-CoA synthase, EC 4.2.1.-
   2-Succinyl-6-hydroxy-2,4-cyclohexadiene-1-carboxylate -> H2O + o-Succinylbenzoate  (cytosol)
   Genes: ERR1204039.contigs.RAST.CDS.2029

Subsystem: Ubiquinone and other terpenoid-quinone biosynthesis